DTTP biosynthesis in Mycobacterium innocens

Class: Pyrimidine metabolism. Proteins placed by automatic annotation (unreviewed entries).

Member: thymidylate synthase (EC 2.1.1.45). Genes: thyA (LAUMK13_01806, A0A498PYD5)
  dUMP + (6R)-5,10-methylene-5,6,7,8-tetrahydrofolate = 7,8-dihydrofolate + dTMP [RHEA:12104]
Member: thymidylate synthase (FAD) (EC 2.1.1.148). Genes: thyX (LAUMK13_01820, A0A498Q1V2)
  dUMP + (6R)-5,10-methylene-5,6,7,8-tetrahydrofolate + NADPH + H(+) = dTMP + (6S)-5,6,7,8-tetrahydrofolate + NADP(+) [RHEA:29043]
